Organism: Thermomonospora umbrina. Proteins placed by automatic annotation (unreviewed entries).

Sub-pathway: spermidine from putrescine
Step 1 of 1: spermidine synthase (EC 2.5.1.16). Genes: speE (DFJ69_1409, A0A3D9SJD1)
  S-adenosyl 3-(methylsulfanyl)propylamine + putrescine = S-methyl-5'-thioadenosine + spermidine + H(+) [RHEA:12721]

Pathway: spermidine biosynthesis (amine and polyamine biosynthesis) in Thermomonospora umbrina.
